A KEGG organism pathway
Organism: Candidatus Tenderia electrophaga (Prokaryotes > Bacteria > other Gammaproteobacteria > Tenderia)
Genes are placed on KEGG's reference pathway by orthology. The organism may not use every step.

[Reactions]
D-Glucose 1-phosphate => dTDP-glucose. dTTP + D-Glucose 1-phosphate <=> Diphosphate + dTDP-glucose (R02328, EC 2.7.7.24). Catalysed by glucose-1-phosphate thymidylyltransferase: Tel_02925.
dTDP-glucose => dTDP-4-oxo-6-deoxy-D-glucose. dTDP-glucose <=> dTDP-4-oxo-6-deoxy-D-glucose + H2O (R06513, EC 4.2.1.46). Catalysed by dTDP-glucose 4,6-dehydratase: Tel_02930.

[Compounds on the reference map, across all species]
D-Glucose 1-phosphate; dTDP-glucose; dTDP-4-amino-4,6-dideoxy-D-glucose; Acarbose; dTDP-4-oxo-6-deoxy-D-glucose; Validamycin A; 2-epi-5-epi-Valiolone; 2-epi-5-epi-Valiolone 7-phosphate; 5-epi-Valiolone 7-phosphate; 5-epi-Valiolone; 2-Keto-5-epi-valiolone; Valienone; Valienone 7-phosphate; Salbostatin; Cetoniacytone A; Validoxylamine A; alpha-D-Sedoheptulopyranose 7-phosphate; Acarbose 7IV-phosphate; 5-epi-Valiolol 7-phosphate; 1-epi-Valienol 7-phosphate; 1,7-Diphospho-1-epi-valienol; NDP-1-epi-valienol 7-phosphate; dTDP-acarviose-7-phosphate; 1-epi-Valienol 1-phosphate; NDP-1-epi-valienol; Salbostatin 6'-phosphate; Validamine 7-phosphate; Validone 7-phosphate; Validoxylamine A 7'-phosphate; 2-Amino-5-epi-valiolone; 2-Aminovalienone; Cetoniacytone B; Validamycin B; Valienol 1-phosphate; GDP-valienol; Valienol 7-phosphate

Name of this pathway: Acarbose and validamycin biosynthesis - Candidatus Tenderia electrophaga
KEGG pathway tee00525
Class: Metabolism > Biosynthesis of other secondary metabolites

[Related pathways]
Pentose phosphate pathway; Amino sugar and nucleotide sugar metabolism
